Organism: Haloterrigena salina JCM 13891. Proteins placed by automatic annotation (unreviewed entries).

Sub-pathway: (S)-malate from fumarate
Step 1 of 1: fumarate hydratase (EC 4.2.1.2). Genes: fumC (C477_15140, M0C310)
  (S)-malate = fumarate + H2O [RHEA:12460]

Sub-pathway: isocitrate from oxaloacetate
Step 1 of 2: citrate synthase (unknown stereospecificity) (EC 2.3.3.16); citrate (Si)-synthase (EC 2.3.3.1). Genes: C477_08673 (M0C823)
  oxaloacetate + acetyl-CoA + H2O = citrate + CoA + H(+) [RHEA:16845]

Sub-pathway: succinate from succinyl-CoA (ligase route)
Step 1 of 1: succinate--CoA ligase (ADP-forming) (EC 6.2.1.5); succinate--CoA ligase (GDP-forming) (EC 6.2.1.4). Genes: sucD (C477_13770, M0C3Q3), sucC (C477_13765, M0C4Q3)
  succinate + ATP + CoA = succinyl-CoA + ADP + phosphate [RHEA:17661]
  GTP + succinate + CoA = succinyl-CoA + GDP + phosphate [RHEA:22120]

Pathway: tricarboxylic acid cycle (carbohydrate metabolism) in Haloterrigena salina JCM 13891.
